Fatty acid beta-oxidation in Lampropedia hyalina DSM 16112

Class: Lipid metabolism. Proteins placed by automatic annotation (unreviewed entries).

Member: 3-hydroxyacyl-CoA dehydrogenase (EC 1.1.1.35). Genes: SAMN02745117_00367 (A0A1M4TWA4)
  a (3S)-3-hydroxyacyl-CoA + NAD(+) = a 3-oxoacyl-CoA + NADH + H(+) [RHEA:22432]
